Terpenoid backbone biosynthesis - Yimella sp. cx-51
KEGG pathway yim00900
Organism: Yimella sp. cx-51 (Prokaryotes > Bacteria > Actinomycetota > Yimella)
Projected from a reference pathway through KEGG orthologs, so not all of it need apply to this organism.
Class: Metabolism > Metabolism of terpenoids and polyketides

## C5 isoprenoid biosynthesis, non-mevalonate pathway (module M00096, complete in this genome)
(1) D-Glyceraldehyde 3-phosphate + Pyruvate <=> 1-Deoxy-D-xylulose 5-phosphate. Pyruvate + D-Glyceraldehyde 3-phosphate <=> 1-Deoxy-D-xylulose 5-phosphate + CO2 (R05636, EC 2.2.1.7). Catalysed by 1-deoxy-D-xylulose-5-phosphate synthase: J5M86_08580.
(2) 1-Deoxy-D-xylulose 5-phosphate => 2-C-Methyl-D-erythritol 4-phosphate. 2-C-Methyl-D-erythritol 4-phosphate + NADP+ <=> 1-Deoxy-D-xylulose 5-phosphate + NADPH + H+ (R05688, EC 1.1.1.267). Catalysed by 1-deoxy-D-xylulose-5-phosphate reductoisomerase: J5M86_05345.
(3) 2-C-Methyl-D-erythritol 4-phosphate => 4-(Cytidine 5'-diphospho)-2-C-methyl-D-erythritol. 2-C-Methyl-D-erythritol 4-phosphate + CTP <=> 4-(Cytidine 5'-diphospho)-2-C-methyl-D-erythritol + Diphosphate (R05633, EC 2.7.7.60). Catalysed by 2-C-methyl-D-erythritol 4-phosphate cytidylyltransferase / 2-C-methyl-D-erythritol 2,4-cyclodiphosphate synthase: J5M86_12430.
(4) 4-(Cytidine 5'-diphospho)-2-C-methyl-D-erythritol => 2-Phospho-4-(cytidine 5'-diphospho)-2-C-methyl-D-erythritol. 4-(Cytidine 5'-diphospho)-2-C-methyl-D-erythritol + ATP <=> 2-Phospho-4-(cytidine 5'-diphospho)-2-C-methyl-D-erythritol + ADP (R05634, EC 2.7.1.148). Catalysed by 4-diphosphocytidyl-2-C-methyl-D-erythritol kinase: J5M86_03120.
(5) 2-Phospho-4-(cytidine 5'-diphospho)-2-C-methyl-D-erythritol => 2-C-Methyl-D-erythritol 2,4-cyclodiphosphate. 2-Phospho-4-(cytidine 5'-diphospho)-2-C-methyl-D-erythritol <=> 2-C-Methyl-D-erythritol 2,4-cyclodiphosphate + CMP (R05637, EC 4.6.1.12). Catalysed by 2-C-methyl-D-erythritol 4-phosphate cytidylyltransferase / 2-C-methyl-D-erythritol 2,4-cyclodiphosphate synthase: J5M86_12430.
(6) 2-C-Methyl-D-erythritol 2,4-cyclodiphosphate => 1-Hydroxy-2-methyl-2-butenyl 4-diphosphate. 2-C-Methyl-D-erythritol 2,4-cyclodiphosphate + 2 Reduced ferredoxin <=> 1-Hydroxy-2-methyl-2-butenyl 4-diphosphate + H2O + 2 Oxidized ferredoxin (R08689, EC 1.17.7.1). Catalysed by (E)-4-hydroxy-3-methylbut-2-enyl-diphosphate synthase: ispG (J5M86_05360). Alternatively: 1-Hydroxy-2-methyl-2-butenyl 4-diphosphate + H2O + Oxidized flavodoxin <=> 2-C-Methyl-D-erythritol 2,4-cyclodiphosphate + Reduced flavodoxin (R10859, EC 1.17.7.3). Catalysed by (E)-4-hydroxy-3-methylbut-2-enyl-diphosphate synthase: ispG.
(7) 1-Hydroxy-2-methyl-2-butenyl 4-diphosphate => Isopentenyl diphosphate. 1-Hydroxy-2-methyl-2-butenyl 4-diphosphate + 2 Reduced ferredoxin + 2 H+ <=> Isopentenyl diphosphate + 2 Oxidized ferredoxin + H2O (R05884, EC 1.17.7.4). Catalysed by 4-hydroxy-3-methylbut-2-en-1-yl diphosphate reductase: J5M86_11415.
(8) Isopentenyl diphosphate <=> Dimethylallyl diphosphate (R01123, EC 5.3.3.2). Catalysed by isopentenyl-diphosphate Delta-isomerase: idi (J5M86_01710).

## C10-C20 isoprenoid biosynthesis, bacteria (module M00364, complete in this genome)
(1) Dimethylallyl diphosphate + Isopentenyl diphosphate => Geranyl diphosphate. Dimethylallyl diphosphate + Isopentenyl diphosphate <=> Diphosphate + Geranyl diphosphate (R01658, EC 2.5.1.1). Catalysed by geranylgeranyl diphosphate synthase, type I: J5M86_08825; geranylgeranyl diphosphate synthase, type II: J5M86_01750.
(2) Geranyl diphosphate + Isopentenyl diphosphate => trans,trans-Farnesyl diphosphate. Geranyl diphosphate + Isopentenyl diphosphate <=> Diphosphate + trans,trans-Farnesyl diphosphate (R02003, EC 2.5.1.10). Catalysed by geranylgeranyl diphosphate synthase, type I: J5M86_08825; geranylgeranyl diphosphate synthase, type II: J5M86_01750.
(3) trans,trans-Farnesyl diphosphate + Isopentenyl diphosphate => Geranylgeranyl diphosphate. trans,trans-Farnesyl diphosphate + Isopentenyl diphosphate <=> Diphosphate + Geranylgeranyl diphosphate (R02061, EC 2.5.1.29). Catalysed by geranylgeranyl diphosphate synthase, type I: J5M86_08825; geranylgeranyl diphosphate synthase, type II: J5M86_01750.

## Further reactions
Acetyl-CoA <=> Acetoacetyl-CoA. 2 Acetyl-CoA <=> CoA + Acetoacetyl-CoA (R00238, EC 2.3.1.9). Catalysed by acetyl-CoA C-acetyltransferase: J5M86_12080, J5M86_03280, J5M86_10390.
Geranyl diphosphate + Isopentenyl diphosphate => 2-cis,6-trans-Farnesyl diphosphate. Geranyl diphosphate + Isopentenyl diphosphate <=> 2-cis,6-trans-Farnesyl diphosphate + Diphosphate (R08528, EC 2.5.1.68). Catalysed by short-chain Z-isoprenyl diphosphate synthase: J5M86_03415.
1-Hydroxy-2-methyl-2-butenyl 4-diphosphate => Dimethylallyl diphosphate. Dimethylallyl diphosphate + 2 Oxidized ferredoxin + H2O <=> 1-Hydroxy-2-methyl-2-butenyl 4-diphosphate + 2 Reduced ferredoxin + 2 H+ (R08210, EC 1.17.7.4). Catalysed by 4-hydroxy-3-methylbut-2-en-1-yl diphosphate reductase: J5M86_11415.
trans,trans-Farnesyl diphosphate => di-trans,poly-cis-Undecaprenyl diphosphate. trans,trans-Farnesyl diphosphate + 8 Isopentenyl diphosphate <=> di-trans,poly-cis-Undecaprenyl diphosphate + 8 Diphosphate (R06447, EC 2.5.1.31). Catalysed by undecaprenyl diphosphate synthase: J5M86_05840.

## Modules complete in this genome
C10-C20 isoprenoid biosynthesis, bacteria (M00364)
C10-C20 isoprenoid biosynthesis, archaea (M00365)
C5 isoprenoid biosynthesis, non-mevalonate pathway (M00096)
